A KEGG organism pathway
Organism: Penicillium oxalicum (Eukaryotes > Fungi > Ascomycetes > Eurotiomycetes)
Projected from a reference pathway through KEGG orthologs, so not all of it need apply to this organism.
Only part of this genome's gene assignments is listed here.

[Reaction sequence 1]
1. (Glc)2 (GlcNAc)2 (Man)9 (Asn)1 => (Glc)1 (GlcNAc)2 (Man)9 (Asn)1. H2O + G00171 <=> D-Glucose + G00010 (R05980, EC 3.2.1.207). Catalysed by mannosyl-oligosaccharide alpha-1,3-glucosidase: POX_a00485.
2. (Glc)1 (GlcNAc)2 (Man)9 (Asn)1 => (GlcNAc)2 (Man)9 (Asn)1. H2O + G00010 <=> D-Glucose + G00011 (R05981, EC 3.2.1.207). Catalysed by mannosyl-oligosaccharide alpha-1,3-glucosidase: POX_a00485.
3. (GlcNAc)2 (Man)9 (Asn)1 => (GlcNAc)2 (Man)8 (Asn)1. H2O + G00011 <=> D-Mannose + G10694 (R06722, EC 3.2.1.209). Catalysed by endoplasmic reticulum Man9GlcNAc2 1,2-alpha-mannosidase: POX_a00742, POX_e06585.
4. (GlcNAc)2 (Man)8 (Asn)1 => (GlcNAc)2 (Man)5 (Asn)1. G10694 + 3 H2O <=> G00012 + 3 D-Mannose (R12479, EC 3.2.1.113). Catalysed by mannosyl-oligosaccharide alpha-1,2-mannosidase: POX_a01718, POX_c03794, POX_e06507.
5. (GlcNAc)2 (Man)5 (Asn)1 => (GlcNAc)2 (Man)9 (Asn)1. GDP-D-mannose + G10694 <=> GDP + G01813 (R08599, EC 2.4.1.232). Catalysed by alpha 1,6-mannosyltransferase: POX_a00184.

[Further reactions]
- (Glc)3 (GlcNAc)2 (Man)9 (PP-Dol)1 + Protein asparagine => Dolichyl diphosphate + (Glc)3 (GlcNAc)2 (Man)9 (Asn)1. Protein asparagine + G00008 <=> Dolichyl diphosphate + G00009 (R05976, EC 2.4.99.18). Catalysed by dolichyl-diphosphooligosaccharide---protein glycosyltransferase: POX_c04355; dolichyl-diphosphooligosaccharide---protein glycosyltransferase subunit 1 (ribophorin I): POX_f07740; dolichyl-diphosphooligosaccharide---protein glycosyltransferase subunit DDOST/WBP1: POX_a00624.
- UDP-N-acetyl-D-glucosamine + N-Acetyl-D-glucosaminyldiphosphodolichol <=> UDP + N,N'-Chitobiosyldiphosphodolichol (R05970, EC 2.4.1.141). Catalysed by beta-1,4-N-acetylglucosaminyltransferase: POX_a01666.
- GDP-D-mannose + N,N'-Chitobiosyldiphosphodolichol <=> GDP + G00003 (R05972, EC 2.4.1.142). Catalysed by beta-1,4-mannosyltransferase: POX_a01903.
- GDP-D-mannose + G00003 <=> GDP + G00004 (R05973, EC 2.4.1.132). Catalysed by alpha-1,3/alpha-1,6-mannosyltransferase: POX_d05437.
- G00005 + GDP-D-mannose <=> G10526 + GDP (R06127, EC 2.4.1.131). Catalysed by alpha-1,2-mannosyltransferase: POX_e06627.
- G10526 + GDP-D-mannose <=> G00006 + GDP (R06128, EC 2.4.1.131). Catalysed by alpha-1,2-mannosyltransferase: POX_e06627.
- GDP-D-mannose + G00004 <=> GDP + G00005 (R06238, EC 2.4.1.257). Catalysed by alpha-1,3/alpha-1,6-mannosyltransferase: POX_d05437.
- Dolichyl phosphate D-mannose + G00006 <=> Dolichyl phosphate + G10595 (R06258, EC 2.4.1.258). Catalysed by alpha-1,3-mannosyltransferase: POX_d05305.
- Dolichyl phosphate D-mannose + G10596 <=> Dolichyl phosphate + G10597 (R06260, EC 2.4.1.260). Catalysed by alpha-1,6-mannosyltransferase: POX_a01606.
- Dolichyl phosphate D-mannose + G10597 <=> Dolichyl phosphate + G00007 (R06261, EC 2.4.1.261). Catalysed by alpha-1,2-mannosyltransferase: POX_c03706.

[Interactions and regulation (reference wiring, genes placed by orthology)]
- POX_a00742 [MAN1B]/POX_e06585 [MAN1B] is linked to POX_a01718 [MAN1A_C]/POX_c03794 [MAN1A_C]/POX_e06507 [MAN1A_C] (relation type not given).

[Other genes on the map]
- POX_b03284: Mannan polymerase complex subunit MNN9 [K05529; EC 2.4.1.232]
- POX_h09693: putative alpha-1,6-mannosyltransferase MNN10 [K05531; EC 2.4.1.-]
- POX_d05085: Mannan polymerase II complex ANP1 subunit [K05533; EC 2.4.1.-]
- POX_h09834: Beta-hexosaminidase 1 [K12373; EC 3.2.1.52]

This pathway is Various types of N-glycan biosynthesis - Penicillium oxalicum.
KEGG pathway pou00513
Class: Metabolism > Glycan biosynthesis and metabolism

[Modules complete in this genome]
- N-glycosylation by oligosaccharyltransferase (M00072)
